# External stimuli response > temperature > cold response

Organism: Utricularia gibba
Source: MapMan bin assignment (PLAZA 5.0)

External stimuli response > temperature > cold response > cold sensor (COLD1) (1):
- unitig_0.g2070

External stimuli response > temperature > cold response > cold-responsive mRNA chaperone (CSD) (2):
unitig_52.g17255, unitig_699.g19708

External stimuli response > temperature > cold response > ICE-CBF cold acclimation transcriptional cascade (6):
unitig_0.g1086, unitig_0.g2490, unitig_21.g20333, unitig_37.g11952, unitig_37.g12514, unitig_61.g26214

Identifier: 26.4.3
Parent bin: External stimuli response > temperature
Child terms with annotated genes: External stimuli response > temperature > cold response > cold sensor (COLD1) (1); External stimuli response > temperature > cold response > cold-responsive mRNA chaperone (CSD) (2); External stimuli response > temperature > cold response > ICE-CBF cold acclimation transcriptional cascade (6)
